A KEGG organism pathway
Organism: Ruminiclostridium cellulolyticum (Prokaryotes > Bacteria > Clostridia > Ruminiclostridium)
Projected from a reference pathway through KEGG orthologs, so not all of it need apply to this organism.

Genes:
* Ccel_1728: hydroxymethylbutenyl pyrophosphate reductase [K02945]
* Ccel_0442: ribosomal protein S2 [K02967]
* Ccel_0764: ribosomal protein S3 [K02982]
* Ccel_0786: ribosomal protein S4 [K02986]
* Ccel_0775: ribosomal protein S5 [K02988]
* Ccel_0055: ribosomal protein S6 [K02990]
* Ccel_0316: ribosomal protein S7 [K02992]
* Ccel_0772: ribosomal protein S8 [K02994]
* Ccel_0795: ribosomal protein S9 [K02996]
* Ccel_0757: ribosomal protein S10 [K02946]
* Ccel_0785: ribosomal protein S11 [K02948]
* Ccel_0315: ribosomal protein S12 [K02950]
* Ccel_0784: ribosomal protein S13 [K02952]
* Ccel_0771: ribosomal protein S14 [K02954]
* Ccel_1708: ribosomal protein S15 [K02956]
* Ccel_0710: ribosomal protein S16 [K02959]
* Ccel_0767: ribosomal protein S17 [K02961]
* Ccel_0057: ribosomal protein S18 [K02963]
* Ccel_0075: ribosomal protein S18 [K02963]
* Ccel_0762: ribosomal protein S19 [K02965]
* Ccel_1979: ribosomal protein S20 [K02968]
* Ccel_2094: ribosomal protein S21 [K02970]
* Ccel_0309: ribosomal protein L1 [K02863]
* Ccel_0761: ribosomal protein L2 [K02886]
* Ccel_0758: ribosomal protein L3 [K02906]
* Ccel_0759: ribosomal protein L4/L1e [K02926]
* Ccel_0770: ribosomal protein L5 [K02931]
* Ccel_0773: ribosomal protein L6 signature 1 [K02933]
* Ccel_0311: ribosomal protein L7/L12 [K02935]
* Ccel_0081: ribosomal protein L9 [K02939]
* Ccel_0310: ribosomal protein L10 [K02864]
* Ccel_0308: ribosomal protein L11 [K02867]
* Ccel_0794: ribosomal protein L13 [K02871]
* Ccel_0768: ribosomal protein L14 [K02874]
* Ccel_0777: ribosomal protein L15 [K02876]
* Ccel_0765: ribosomal protein L16 [K02878]
* Ccel_0788: ribosomal protein L17 [K02879]
* Ccel_0774: ribosomal protein L18 [K02881]
* Ccel_0714: ribosomal protein L19 [K02884]
* Ccel_1313: ribosomal protein L20 [K02887]
* Ccel_1320: ribosomal protein L21 [K02888]
* Ccel_0763: ribosomal protein L22 [K02890]
* Ccel_0760: Ribosomal protein L25/L23 [K02892]
* Ccel_0769: ribosomal protein L24 [K02895]
* Ccel_1322: ribosomal protein L27 [K02899]
* Ccel_1883: ribosomal protein L28 [K02902]
* Ccel_0766: ribosomal protein L29 [K02904]
* Ccel_0776: ribosomal protein L30 [K02907]
* Ccel_3375: ribosomal protein L31 [K02909]
* Ccel_2134: ribosomal protein L32 [K02911]
* Ccel_0305: ribosomal protein L33 [K02913]
* Ccel_3491: ribosomal protein L34 [K02914]
* Ccel_1312: ribosomal protein L35 [K02916]
* Ccel_0783: ribosomal protein L36 [K02919]
* Ccel_0314: ribosomal protein L7Ae/L30e/S12e/Gadd45 [K07590]
* Ccel_R0007: 16S ribosomal RNA [K01977]
* Ccel_R0018: 16S ribosomal RNA [K01977]
* Ccel_R0059: 16S ribosomal RNA [K01977]
* Ccel_R0088: 16S ribosomal RNA [K01977]
* Ccel_R0084: 16S ribosomal RNA [K01977]
* Ccel_R0012: 16S ribosomal RNA [K01977]
* Ccel_R0024: 16S ribosomal RNA [K01977]
* Ccel_R0036: 16S ribosomal RNA [K01977]
* Ccel_R0009: 23S ribosomal RNA [K01980]
* Ccel_R0038: 23S ribosomal RNA [K01980]
* Ccel_R0058: 23S ribosomal RNA [K01980]
* Ccel_R0014: 23S ribosomal RNA [K01980]
* Ccel_R0082: 23S ribosomal RNA [K01980]
* Ccel_R0026: 23S ribosomal RNA [K01980]
* Ccel_R0020: 23S ribosomal RNA [K01980]
* Ccel_R0087: 23S ribosomal RNA [K01980]
* Ccel_R0027: 5S ribosomal RNA [K01985]
* Ccel_R0039: 5S ribosomal RNA [K01985]
* Ccel_R0015: 5S ribosomal RNA [K01985]
* Ccel_R0010: 5S ribosomal RNA [K01985]
* Ccel_R0081: 5S ribosomal RNA [K01985]
* Ccel_R0057: 5S ribosomal RNA [K01985]
* Ccel_R0021: 5S ribosomal RNA [K01985]
* Ccel_R0086: 5S ribosomal RNA [K01985]

Name of this pathway: Ribosome - Ruminiclostridium cellulolyticum
KEGG pathway cce03010
Class: Genetic Information Processing > Translation
